Hypericibacter-adhaerens (paromita98/RECONSTRUCTION-OF-GENOME-SCALE-METABOLIC-MODEL): 5-aminoimidazole ribonucleotide biosynthesis II
Organism: Hypericibacter adhaerens
4 reactions and 5 genes.

1. 5-phosphoribosylamine:diphosphate phospho-alpha-D-ribosyltransferase (glutamate-amidating) (rxn00790_c0), EC 2.4.2.14
   H2O + L-Glutamine + PRPP -> PPi + H+ + L-Glutamate + 5-Phosphoribosylamine  (cytosol)
   Genes: NZ_CP042582_1_3511240_3512598

2. 5-Phospho-D-ribosylamine:glycine ligase (ADP-forming) (rxn02895_c0), EC 6.3.4.13, 6.3.1.3
   ATP + Glycine + 5-Phosphoribosylamine -> Phosphate + H+ + ADP + GAR  (cytosol)
   Genes: NZ_CP042582_1_831065_829800

3. 5'-Phosphoribosylformylglycinamide:L-glutamine amido-ligase (ADP-forming) (rxn03084_c0), EC 6.3.5.3
   H2O + ATP + L-Glutamine + N-Formyl-GAR -> Phosphate + H+ + ADP + L-Glutamate + 5'-Phosphoribosylformylglycinamidine  (cytosol)
   Genes: NZ_CP042582_1_4037398_4038093 and NZ_CP042582_1_4038138_4040114

4. 2-(Formamido)-N1-(5-phosphoribosyl)acetamidine cyclo-ligase (ADP-forming) (rxn02937_c0), EC 6.3.3.1
   ATP + 5'-Phosphoribosylformylglycinamidine -> Phosphate + H+ + ADP + AIR  (cytosol)
   Genes: NZ_CP042582_1_3479083_3480117